Organism: Sorghum bicolor
Source: SorghumBicolorCyc table of 20230103 (computationally predicted pathway/genome database)

Reaction steps:
1. a triacyl-sn-glycerol + H2O => a 1,2-diacyl-sn-glycerol + a fatty acid + H+ (EC 3.1.1.34, 3.1.1.3)
   enzyme: TGL1, encoded by Sobic.010G200900, Sobic.010G037600, Sobic.010G106500, Sobic.010G193400, Sobic.010G211900, Sobic.010G081100, Sobic.010G093300, Sobic.010G270900, Sobic.010G270500, Sobic.010G200000, Sobic.010G270800, Sobic.010G189000, Sobic.010G233700, Sobic.010G105800, Sobic.010G218800, Sobic.010G270700, Sobic.010G001700, Sobic.010G038500, Sobic.010G047800, Sobic.010G168700, Sobic.003G432600, Sobic.003G283400, Sobic.003G110600, Sobic.003G341900, Sobic.003G295100, Sobic.003G038000, Sobic.003G176000, Sobic.003G304200, Sobic.003G433000, Sobic.003G205900, Sobic.009G135100, Sobic.009G125300, Sobic.009G048100, Sobic.009G200100, Sobic.009G141300, Sobic.009G168500, Sobic.005G111400, Sobic.005G144300, Sobic.008G133200, Sobic.008G037500, Sobic.008G170100, Sobic.008G077800, Sobic.004G130500, Sobic.004G071300, Sobic.004G215500, Sobic.004G310000, Sobic.004G260400, Sobic.004G297600, Sobic.004G016600, Sobic.004G072900, Sobic.004G072400, Sobic.004G266700, Sobic.004G080600, Sobic.004G344100, Sobic.004G001200, Sobic.004G243500, Sobic.004G248500, Sobic.004G286800, Sobic.004G286700, Sobic.004G146600, Sobic.007G187000, Sobic.007G194800, Sobic.007G014100, Sobic.007G036900, Sobic.007G162200, Sobic.001G135600, Sobic.001G182200, Sobic.001G182300, Sobic.001G041900, Sobic.001G182500, Sobic.001G228100, Sobic.001G269200, Sobic.001G003600, Sobic.001G238800, Sobic.001G484100, Sobic.001G182600, Sobic.001G275400, Sobic.001G117000, Sobic.001G295700, Sobic.001G394000, Sobic.006G178200, Sobic.006G128100, Sobic.006G118800, Sobic.006G187300, Sobic.006G248100, Sobic.006G037500, Sobic.006G140801, Sobic.006G178300, Sobic.002G113700, Sobic.002G372200, Sobic.002G140700, Sobic.002G156700, Sobic.002G409000, Sobic.002G141100, Sobic.002G033000, Sobic.002G033100, Sobic.002G379800, Sobic.002G422200, Sobic.002G280500, Sobic.002G192700
   enzyme: lipoprotein lipase, encoded by Sobic.002G177200, Sobic.002G302900, Sobic.002G139100, Sobic.001G024200, Sobic.004G319300, Sobic.008G125200, Sobic.005G204900, Sobic.003G274700, Sobic.003G146900, Sobic.003G390800, Sobic.003G239200
2. a 1,2-diacyl-sn-glycerol + H2O => a 2-acylglycerol + a fatty acid + H+ (EC 3.1.1.116, 3.1.1.79, 3.1.1.34)
   enzyme: sn-1-specific diacylglycerol lipase, encoded by Sobic.002G177200, Sobic.002G302900, Sobic.002G139100, Sobic.001G024200, Sobic.004G319300, Sobic.008G125200, Sobic.005G204900, Sobic.003G274700, Sobic.003G146900, Sobic.003G390800, Sobic.003G239200
3. a 2-acylglycerol + H2O => glycerol + a fatty acid + H+ (EC 3.1.1.23, 3.1.1.79)
   enzyme: 2-monoacylglycerol acylhydrolase, encoded by Sobic.003G239200, Sobic.003G028900, Sobic.003G274700, Sobic.003G162400, Sobic.001G261484, Sobic.001G111700, Sobic.001G484000, Sobic.001G365600, Sobic.002G194000, Sobic.002G177200

Genes (118): Sobic.010G200900, Sobic.010G037600, Sobic.010G106500, Sobic.010G193400, Sobic.010G211900, Sobic.010G081100, Sobic.010G093300, Sobic.010G270900, Sobic.010G270500, Sobic.010G200000, Sobic.010G270800, Sobic.010G189000, Sobic.010G233700, Sobic.010G105800, Sobic.010G218800, Sobic.010G270700, Sobic.010G001700, Sobic.010G038500, Sobic.010G047800, Sobic.010G168700, Sobic.003G432600, Sobic.003G283400, Sobic.003G110600, Sobic.003G341900, Sobic.003G295100, Sobic.003G038000, Sobic.003G176000, Sobic.003G304200, Sobic.003G433000, Sobic.003G205900, Sobic.009G135100, Sobic.009G125300, Sobic.009G048100, Sobic.009G200100, Sobic.009G141300, Sobic.009G168500, Sobic.005G111400, Sobic.005G144300, Sobic.008G133200, Sobic.008G037500, Sobic.008G170100, Sobic.008G077800, Sobic.004G130500, Sobic.004G071300, Sobic.004G215500, Sobic.004G310000, Sobic.004G260400, Sobic.004G297600, Sobic.004G016600, Sobic.004G072900, Sobic.004G072400, Sobic.004G266700, Sobic.004G080600, Sobic.004G344100, Sobic.004G001200, Sobic.004G243500, Sobic.004G248500, Sobic.004G286800, Sobic.004G286700, Sobic.004G146600, Sobic.007G187000, Sobic.007G194800, Sobic.007G014100, Sobic.007G036900, Sobic.007G162200, Sobic.001G135600, Sobic.001G182200, Sobic.001G182300, Sobic.001G041900, Sobic.001G182500, Sobic.001G228100, Sobic.001G269200, Sobic.001G003600, Sobic.001G238800, Sobic.001G484100, Sobic.001G182600, Sobic.001G275400, Sobic.001G117000, Sobic.001G295700, Sobic.001G394000, Sobic.006G178200, Sobic.006G128100, Sobic.006G118800, Sobic.006G187300, Sobic.006G248100, Sobic.006G037500, Sobic.006G140801, Sobic.006G178300, Sobic.002G113700, Sobic.002G372200, Sobic.002G140700, Sobic.002G156700, Sobic.002G409000, Sobic.002G141100, Sobic.002G033000, Sobic.002G033100, Sobic.002G379800, Sobic.002G422200, Sobic.002G280500, Sobic.002G192700, Sobic.002G177200, Sobic.002G302900, Sobic.002G139100, Sobic.001G024200, Sobic.004G319300, Sobic.008G125200, Sobic.005G204900, Sobic.003G274700, Sobic.003G146900, Sobic.003G390800, Sobic.003G239200, Sobic.003G028900, Sobic.003G162400, Sobic.001G261484, Sobic.001G111700, Sobic.001G484000, Sobic.001G365600, Sobic.002G194000

This is the pathway triacylglycerol degradation

Identifier: LIPAS-PWY
Synonyms: triacylglyceride degradation; triacylglycerol hydrolysis; lipolysis
Pathway class: Fatty Acid and Lipid Degradation
Linked pathways: a 1-monoglyceride -> monoacylglycerol metabolism; a triglyceride -> diacylglycerol and triacylglycerol biosynthesis
Evidence in the reference record: computational

Summary (from the reference record of this pathway):
Triacylglycerol (TAG) degradation is critical to many plants for which lipids rather than carbohydrates are the major seed storage reserves. The breakdown of the seed storage lipid provides carbon skeletons and energy that can drive postgerminative plant growth before the plant root system and photosynthetic capacity are fully established. TAG degradation occurs in the seed oil body where TAG is deposited and stored. The liberated free fatty acids are transported to glyoxysomes where they are converted to acetyl-CoAs via the beta oxidation pathway (fatty acid β-oxidation II (peroxisome)). The acetyl-CoAs are eventually converted to carbohydrates via glyoxylate cycle (superpathway of glyoxylate cycle and fatty acid degradation). It is generally thought that the hydrolytic attack of TAG primarily occurs at the sn-1 or sn-3 positions but not the sn-2 position. Sn-2 monoacylglycerols are naturally racemized to sn-1 monoacylglycerols to be completely hydrolyzed by monoacylglycerol lipases (pg255 in). Despite the importance of the pathway for plants, there is still not much known about the plant enzymes and genes of the pathway, especially di- and mono-acylglycerol lipases. To date, only an Arabidopsis triacylglycerol lipase has been biochemically and genetically proven to play a role in the breakdown of seed storage TAG during seed germination.
